Post NMDA receptor activation events

Organism: Xenopus tropicalis
Source: Reactome R-XTR-438064

Inferred computationally, by protein orthology, from the curated human pathway; names of forms and residue numbers follow that pathway's proteins.

Parent pathway: Activation of NMDA receptors and postsynaptic events
Sub-pathways:
- CREB1 phosphorylation through the activation of Adenylate Cyclase
- CREB1 phosphorylation through NMDA receptor-mediated activation of RAS signaling

References, PMID: 22325859, 18616423

Participating genes (sub-pathways included) (10): creb1, prkaca, prkar1a, prkar1b, prkar2a, prkar2b, rps6ka1, rps6ka2, rps6ka3, rps6ka6